One subsystem of EMBL GEMs Holophaga foetida DSM 6591, a genome-scale metabolic model of Holophaga foetida DSM 6591: 9 reactions and 15 genes.
The model file names no subsystems; reactions are grouped by the subsystem or pathway that their identifiers have in BiGG, VMH, KEGG or MetaCyc, so a group may be only a fragment of its pathway.

1. Quinon:iron(III) oxidoreductase
   2 Fe3+ [extracellular space] + Ubiquinol [cytosol] -> 2 Fe2+ [extracellular space] + 2 H+ [extracellular space] + Ubiquinone [cytosol]

2. NADH dehydrogenase
   3 H+ [cytosol] + NADH [cytosol] + Ubiquinone [cytosol] -> NAD+ [cytosol] + 2 H+ [extracellular space] + Ubiquinol [cytosol]
   Genes: WP_005032667.1 or WP_005033813.1 or WP_005034456.1 or WP_005037900.1

3. Succinate dehydrogenase cytochrome b
   FADH2 + Ubiquinone -> FAD + Ubiquinol  (cytosol)
   Genes: WP_005037690.1

4. Cytochrome-c oxidase (2 protons translocated) periplasm, EC 1.9.3.1
   4 H+ [cytosol] + 0.5 O2 [cytosol] + 2 Ferrocytochrome C [cytosol] -> H2O [cytosol] + 2 H+ [periplasm] + 2 Ferricytochrome c [cytosol]
   Genes: WP_005034241.1 and WP_005034244.1 and WP_005034246.1 and WP_005034248.1

5. Menaquinone cytochrome oxidoreductase (periplasmic) 3 proton translocated / 2e-
   H+ [cytosol] + Menaquinol 8 [cytosol] + 2 Ferricytochrome c [cytosol] -> Menaquinone 8 [cytosol] + 3 H+ [periplasm] + 2 Ferrocytochrome C [cytosol]

6. Ferredoxin NADH linked hydrogenase
   3 H+ + NADH + Ferredoxin (reduced form 4:2) -> 2 H2 + NAD+ + Ferredoxin (oxidized form 4:2)  (cytosol)
   Genes: (WP_005032664.1 and WP_005032667.1 and WP_005034456.1) or (WP_005038259.1 and WP_005038261.1 and WP_084053755.1)

7. Ferredoxin NADPH linked hydrogenase
   2 H2 + NADP+ + Ferredoxin (oxidized form 4:2) <-> 3 H+ + NADPH + Ferredoxin (reduced form 4:2)  (cytosol)
   Genes: WP_005032664.1 and WP_005032667.1 and WP_005034456.1

8. Rubredoxin oxidoreductase
   NADH + 2 Rubredoxin oxidized -> H+ + NAD+ + 2 Rubredoxin reduced  (cytosol)
   Genes: WP_005032523.1 and WP_005037207.1

9. Rubredoxin oxygen reductase
   4 H+ + O2 + 4 Rubredoxin reduced -> 2 H2O + 4 Rubredoxin oxidized  (cytosol)

Subsystem: Energy Metabolism